# Sulfur relay system - Pasteurella canis
KEGG pathway pcai04122
Organism: Pasteurella canis (Prokaryotes > Bacteria > other Gammaproteobacteria > Pasteurella)
Derived from the reference map by orthology, which does not show that the pathway is active here.
Class: Genetic Information Processing > Folding, sorting and degradation

Interactions and regulation (reference wiring, genes placed by orthology):
- K7G93_001031 [iscS] activates tusA.
- tusA activates tusD.
- tusD activates tusC and K7G93_000394 [tusE].
- K7G93_000394 [tusE] activates mnmA by binding.
- moaD binds moeB.
- moaD activates moaE.
- K7G93_001031 [iscS] activates moeB.
- K7G93_001937 [tusB] activates tusC.
- K7G93_001031 [iscS] activates thiI.

Genes:
- K7G93_001031: IscS subfamily cysteine desulfurase [K04487; EC 2.8.1.7]
- tusA (K7G93_001687): sulfurtransferase TusA [K04085; EC 2.8.1.-]
- K7G93_001937: hypothetical protein [K07237]
- tusC (K7G93_001936): sulfurtransferase complex subunit TusC [K07236]
- tusD (K7G93_001935): sulfurtransferase complex subunit TusD [K07235; EC 2.8.1.-]
- [EC:2.8.1.-]
- K7G93_000394: TusE/DsrC/DsvC family sulfur relay protein [K11179; EC 2.8.1.-]
- mnmA (K7G93_001922): tRNA 2-thiouridine(34) synthase MnmA [K00566; EC 2.8.1.13]
- moaE (K7G93_000739): molybdopterin synthase catalytic subunit MoaE [K03635; EC 2.8.1.12]
- moaA (K7G93_000742): GTP 3',8-cyclase MoaA [K03639; EC 4.1.99.22]
- moaD (K7G93_000740): molybdopterin synthase sulfur carrier subunit [K03636]
- moeB (K7G93_000801): molybdopterin-synthase adenylyltransferase MoeB [K21029; EC 2.7.7.80]
- moaC (K7G93_000741): cyclic pyranopterin monophosphate synthase MoaC [K03637; EC 4.6.1.17]
- mog (K7G93_001276): molybdopterin adenylyltransferase [K03831; EC 2.7.7.75]
- thiI (K7G93_000541): tRNA 4-thiouridine(8) synthase ThiI [K03151; EC 2.8.1.4]
